Organism: Sesamum indicum

Inferred computationally, by protein orthology, from the curated rice pathway; names of forms and residue numbers follow that pathway's proteins.

Steps in order:

Reaction 1: Cyanate lyase
Reaction: HCO3- + cyanate + H+ -> CO2 + carbamate
Compartment: cytosol
Catalyst: SIN_1002828, cyanate hydratase activity (EC 4.2.1.104)
Where:
  HCO3- = hydrogencarbonate
Followed by: step 2

Reaction 2: carbonic anhydrase
Reaction: CO2 + H2O -> HCO3-
Compartment: cytosol
Catalyst: carbonate dehydratase, carbonate dehydratase activity (EC 4.2.1.1)
Where:
  carbonate dehydratase = any of Homologues of bifunctional monodehydroascorbate reductase and carbonic anhydrasenectarin-3 precursor (LOC_OS02G33030), Homologues of bifunctional monodehydroascorbate reductase and carbonic anhydrasenectarin-3 precursor (LOC_OS08G32750), Homologues of carbonic anhydrase (LOC_OS01G45274), SIN_1023082
  Homologues of bifunctional monodehydroascorbate reductase and carbonic anhydrasenectarin-3 precursor (LOC_OS02G33030) = any of SIN_1007837, LOC105174058
  Homologues of bifunctional monodehydroascorbate reductase and carbonic anhydrasenectarin-3 precursor (LOC_OS08G32750) = any of SIN_1005453, SIN_1004458
  Homologues of carbonic anhydrase (LOC_OS01G45274) = any of LOC105156604, LOC105168258

Participating genes (8): LOC105156604, LOC105168258, LOC105174058, SIN_1002828, SIN_1004458, SIN_1005453, SIN_1007837, SIN_1023082

Pathway: Cyanate degradation
Plant Reactome R-SIN-1119586; GO: cyanate catabolic process (GO:0009440)

Part of: Inorganic nutrients metabolism